Gut microbiome atlas model msp_1691: Cysteine and methionine metabolism
Organism: unclassified Phascolarctobacterium (metagenomic species pangenome msp_1691)
18 reactions.
The model file names no subsystems; reactions are grouped by the subsystem or pathway that their identifiers have in BiGG, VMH, KEGG or MetaCyc, so a group may be only a fragment of its pathway.

- H2O + S-Adenosyl-homocysteine <-> Adenine + S-Ribosylhomocysteine in the cytosol. S-Adenosyl-L-homocysteine homocysteinylribohydrolase (EC 3.2.2.9), no gene assigned.
- Phosphate + H+ + 5-Methylthioadenosine <-> Adenine + methylthioribose-1-phosphate in the cytosol. 5'-Methylthioadenosine:orthophosphate (EC 2.4.2.28), no gene assigned.
- methylthioribose-1-phosphate <-> methylthioribulose-1-phosphate in the cytosol. 5-Methylthio-5-deoxy-D-ribose-1-phosphate ketol-isomerase (EC 5.3.1.23), no gene assigned.
- methylthioribulose-1-phosphate -> H2O + 2,3-diketo5-methylthio-1-phosphopentane in the cytosol. S-Methyl-5-thio-D-ribulose-1-phosphate hydro-lyase (EC 4.2.1.109), no gene assigned.
- Acetyl-CoA + L-Serine -> CoA + O-Acetyl-L-serine in the cytosol. serine O-acetyltransferase (EC 2.3.1.30), no gene assigned.
- H2O + L-Cysteine -> NH3 + Pyruvate + H2S in the cytosol. L-Cysteine L-homocysteine-lyase (deaminating) (EC 4.1.99.1, 4.4.1.1, 4.4.1.8), no gene assigned.
- H2O + L-Cystine <-> NH3 + Pyruvate + Thiocysteine in the cytosol. L-Cystine Lysteine-lyase (deaminating) (EC 4.4.1.1, 4.4.1.8), no gene assigned.
- O2 + L-Cysteine -> H+ + 3-Sulfinoalanine in the cytosol. L-Cysteine:oxygen oxidoreductase (EC 1.13.11.20), no gene assigned.
- 5-Methyltetrahydrofolate + Homocysteine -> L-Methionine + Tetrahydrofolate in the cytosol. 5-Methyltetrahydrofolate:L-homocysteine S-methyltransferase (EC 2.1.1.13, 2.1.1.14), no gene assigned.
- H2O + ATP + L-Methionine <-> Phosphate + PPi + S-Adenosyl-L-methionine in the cytosol. ATP:L-methione S-adenosyltransferase (EC 2.5.1.6), no gene assigned.
- S-Adenosyl-L-methionine + H+ -> CO2 + S-Adenosylmethioninamine in the cytosol. S-Adenosyl-L-methionine carboxy-lyase (EC 4.1.1.50), no gene assigned.
- Putrescine + S-Adenosylmethioninamine -> H+ + 5-Methylthioadenosine + Spermidine in the cytosol. S-Adenosylmethioninamine:putrescine 3-aminopropyltransferase (EC 2.5.1.16), no gene assigned.
- L-Glutamate + 4-methylthio 2-oxobutyrate <-> 2-Oxoglutarate + L-Methionine in the cytosol. 2-keto-4-methylthiobutyrate transamination (EC 2.6.1.5, 2.6.1.57), no gene assigned.
- 2-Oxoglutarate + L-Cysteine <-> L-Glutamate + Mercaptopyruvate in the cytosol. L-Cysteine:2-oxoglutarate aminotransferase (EC 2.6.1.3, 2.6.1.1), no gene assigned.
- 2-Oxoglutarate + L-Cysteate <-> L-Glutamate + 3-Sulfopyruvate in the cytosol. L-Cysteate:2-oxoglutarate aminotransferase (EC 2.6.1.1), no gene assigned.
- L-Glutamate + 3-Sulfinopyruvate -> 2-Oxoglutarate + 3-Sulfinoalanine in the cytosol. 3-Sulfino-L-alanine:2-oxoglutarate aminotransferase (EC 2.6.1.1), no gene assigned.
- L-Cysteine + O-Acetyl-L-homoserine <-> Acetate + Cystathionine in the cytosol. O-Acetyl-L-homoserine succinate-lyase (adding cysteine) (EC 2.5.1.49, 4.2.99.9), no gene assigned.
- H2O + L-Cysteate -> NH3 + Pyruvate + Sulfite in the cytosol. L-cysteate bisulfite-lyase (deaminating) (EC 4.4.1.25), no gene assigned.